MapMan bin: Photosynthesis > photophosphorylation > ATP synthase complex > assembly > assembly factor (CGL160)
Species: Micromonas commoda
Database: MapMan bin assignment (PLAZA 5.0)
Identifier: 1.1.9.3.1
Parent bin: Photosynthesis > photophosphorylation > ATP synthase complex > assembly

Genes assigned to this bin (1):
- MCO04G044
